Transferases: transferring alkyl or aryl groups, other than methyl groups (EC 2.5) in the metabolic network bigg_Recon3D of Homo sapiens (Human)

- Hydroxybenzoate Decaprenyltransferase (HBZOPT10m): all-trans-decaprenyl diphosphate + 4-hydroxybenzoate => diphosphate + 4-hydroxy-3-(all-trans-decaprenyl)benzoate [mitochondrion]. Genes: COQ2. EC 2.5.1.39
- Hydroxymethylbilane synthase (HMBS): 4 porphobilinogen + H2O => hydroxymethylbilane + 4 NH4(+) [cytoplasm]. Genes: HMBS. EC 2.5.1.61
- Deoxyhypusine Synthase (RE1897C): spermidine + NAD(+) <=> NADH + H(+) + dehydrospermidine [cytoplasm]. EC 2.5.1.46
- N-Acetylneuraminate 9-phosphate pyruvate-lyase (pyruvate-phosphorylating) (ACNAM9PL): N-acetyl-D-mannosamine 6-phosphate + phosphoenolpyruvate + H2O => N-acetyl-beta-neuraminate 9-phosphate + 2 H(+) + phosphate [cytoplasm]. Genes: NANS. EC 2.5.1.57, 2.5.1.56
- Spermidine synthase (SPMS): S-adenosyl 3-(methylsulfanyl)propylamine + putrescine => S-methyl-5'-thioadenosine + spermidine + H(+) [cytoplasm]. Genes: SRM. EC 2.5.1.16
- Spermine synthase (SPRMS): S-adenosyl 3-(methylsulfanyl)propylamine + spermidine => S-methyl-5'-thioadenosine + H(+) + spermine [cytoplasm]. Genes: SRM or SMS. EC 2.5.1.22, 2.5.1.16
- Farnesyl-Diphosphate:Farnesyl-Diphosphate Farnesyltransferase (r0170): diphosphate + 6 H(+) + presqualene diphosphate <=> 2 farnesyl diphosphate [endoplasmic reticulum]. Genes: FDFT1. EC 2.5.1.96
- Farnesyl-Diphosphate:Farnesyl-Diphosphate Farnesyltransferase (HMR_1465): diphosphate + 6 H(+) + presqualene diphosphate <=> 2 farnesyl diphosphate [cytoplasm]. Genes: FDFT1. EC 2.5.1.96
- Squalene synthase (SQLSr): 2 farnesyl diphosphate + NADPH => 2 diphosphate + squalene + NADP(+) + 5 H(+) [endoplasmic reticulum]. Genes: FDFT1. EC 2.5.1.21
- Methionine adenosyltransferase (METAT): ATP + L-methionine + H2O => diphosphate + S-adenosyl-L-methionine + phosphate [cytoplasm]. Genes: (MAT2B and MAT2A) or MAT1A. EC 2.5.1.6
- Decaprenyl synthase (DPPS): farnesyl diphosphate + 7 isopentenyl diphosphate => 7 diphosphate + all-trans-decaprenyl diphosphate + 3 H(+) [cytoplasm]. EC 2.5.1.91
- Geranyltranstransferase (GRTTx): (2E)-geranyl diphosphate + 3 H(+) + isopentenyl diphosphate => diphosphate + farnesyl diphosphate [peroxisome]. Genes: FDPS. EC 2.5.1.10, 2.5.1.1
- Geranyltranstransferase (GRTT): (2E)-geranyl diphosphate + 3 H(+) + isopentenyl diphosphate => diphosphate + farnesyl diphosphate [cytoplasm]. Genes: GGPS1. EC 2.5.1.10, 2.5.1.1, 2.5.1.29
- Trans,trans,cis-geranylgeranyl diphosphate synthase (FT): farnesyl diphosphate + isopentenyl diphosphate => (2Z,6E,10E)-geranylgeranyl diphosphate + diphosphate + 3 H(+) [cytoplasm]. EC 2.5.1.-
- Dimethylallyltranstransferase (DMATTx): dimethylallyl diphosphate + isopentenyl diphosphate => (2E)-geranyl diphosphate + diphosphate [peroxisome]. Genes: FDPS. EC 2.5.1.10, 2.5.1.1
- Dimethylallyltranstransferase (DMATT): dimethylallyl diphosphate + isopentenyl diphosphate => (2E)-geranyl diphosphate + diphosphate [cytoplasm]. Genes: GGPS1. EC 2.5.1.10, 2.5.1.1, 2.5.1.29
